Pyridoxal 5'-phosphate salvage in Streptomyces arboris

Class: Cofactor metabolism. Proteins placed by automatic annotation (unreviewed entries).

Sub-pathway: pyridoxal 5'-phosphate from pyridoxine 5'-phosphate
Step 1 of 1: pyridoxal 5'-phosphate synthase (EC 1.4.3.5). Genes: pdxH (F5983_04355, A0A5N5ESF2)
  pyridoxine 5'-phosphate + O2 = pyridoxal 5'-phosphate + H2O2 [RHEA:15149]
  pyridoxamine 5'-phosphate + O2 + H2O = pyridoxal 5'-phosphate + H2O2 + NH4(+) [RHEA:15817]
